Organism: Spirodela polyrhiza
Source: MapMan bin assignment (MapMan store resource 545)

Genes assigned to this bin (8):
spipo15g0011300, spipo8g0019500, spipo12g0004000, spipo5g0001800, spipo0g0109300, spipo15g0047300, spipo0g0141900, spipo12g0033200

MapMan bin: Solute transport > primary active transport > P-type ATPase superfamily > P1 family > P1B-type heavy metal cation-transporting ATPase (HMA)
Identifier: 24.1.2.1.1
Parent bin: Solute transport > primary active transport > P-type ATPase superfamily > P1 family
